One subsystem of EMBL GEMs Corynebacterium kutscheri DSM 20755, a genome-scale metabolic model of Corynebacterium kutscheri DSM 20755: 10 reactions and 10 genes.
The model file names no subsystems; reactions are grouped by the subsystem or pathway that their identifiers have in BiGG, VMH, KEGG or MetaCyc, so a group may be only a fragment of its pathway.

- CoA + S Succinyldihydrolipoamide => Succinyl-CoA + Dihydrolipoamide in the cytosol. Oxoglutarate dehydrogenase (dihydrolipoamide S-succinyltransferase) (EC 2.3.1.61), encoded by WP_046439969.1.
- Fumarate + H2O <=> L-Malate in the cytosol. Fumarase (EC 4.2.1.2), encoded by WP_046440185.1.
- L-Malate + NAD+ <=> H+ + NADH + Oxaloacetate in the cytosol. Malate dehydrogenase (EC 1.1.1.37), encoded by WP_046439009.1 or WP_046439180.1.
- Acetyl-CoA + H2O + Oxaloacetate => Citrate + CoA + H+ in the cytosol. Citrate synthase (EC 2.3.3.3), encoded by WP_046440368.1.
- Citrate <=> Isocitrate in the cytosol. Aconitase (EC 4.2.1.3), encoded by WP_046439429.1.
- Isocitrate + NADP+ <=> 2-Oxoglutarate + CO2 + NADPH in the cytosol. Isocitrate dehydrogenase (NADP) (EC 1.1.1.42), encoded by WP_046438772.1.
- 2-Oxoglutarate + H+ => CO2 + Succinic semialdehyde in the cytosol. 2 oxoglutarate decarboxylase (EC 4.1.1.71), encoded by WP_046440087.1.
- Citrate => Acetate + Oxaloacetate in the cytosol. Citrate lyase (EC 4.1.3.6), encoded by WP_046440331.1.
- L-Malate + Ubiquinone-8 => Oxaloacetate + Ubiquinol-8 in the cytosol. Malate dehydrogenase (ubiquinone 8 as acceptor), encoded by WP_046439749.1.
- L-Malate + Menaquinone 8 => Menaquinol 8 + Oxaloacetate in the cytosol. Malate dehydrogenase (menaquinone 8 as acceptor), encoded by WP_046439749.1.

Genes: WP_046439429.1, WP_046439969.1, WP_046440331.1, WP_046440368.1, WP_046440185.1, WP_046438772.1, WP_046439009.1, WP_046439180.1, WP_046439749.1, WP_046440087.1

Subsystem: Citric Acid Cycle